Organism: Colocasia esculenta. Proteins placed by automatic annotation (unreviewed entries).

Sub-pathway: L-glutamate from 2-oxoglutarate and L-glutamine (NAD(+) route)
Step 1 of 1: glutamate synthase (NADH) (EC 1.4.1.14). Genes: Taro_005221 (A0A843TRS3)
  2 L-glutamate + NAD(+) = L-glutamine + 2-oxoglutarate + NADH + H(+) [RHEA:13753]

Pathway: L-glutamate biosynthesis via GLT pathway (amino-acid biosynthesis) in Colocasia esculenta.
